Organism: Lactuca sativa
Source: MapMan bin assignment (PLAZA 5.0)

Genes assigned to this bin (1):
- Lsat_1_v5_gn_1_78580

MapMan bin: Cell cycle organisation > DNA replication > initiation > GINS DNA replication fork maintenance complex > component PSF2
Identifier: 13.2.2.5.2
Parent bin: Cell cycle organisation > DNA replication > initiation > GINS DNA replication fork maintenance complex
